Organism: Salipiger mucosus DSM 16094. Proteins placed by automatic annotation (unreviewed entries).

Sub-pathway: L-histidine from 5-phospho-alpha-D-ribose 1-diphosphate
Step 1 of 9: ATP phosphoribosyltransferase (EC 2.4.2.17). Genes: Salmuc_05281 (S9RDY8)
  1-(5-phospho-beta-D-ribosyl)-ATP + diphosphate = 5-phospho-alpha-D-ribose 1-diphosphate + ATP [RHEA:18473]
Step 2 of 9: phosphoribosyl-ATP diphosphatase (EC 3.6.1.31). Genes: hisE (Salmuc_05355, S9Q8M0)
  1-(5-phospho-beta-D-ribosyl)-ATP + H2O = 1-(5-phospho-beta-D-ribosyl)-5'-AMP + diphosphate + H(+) [RHEA:22828]
Step 3 of 9: phosphoribosyl-AMP cyclohydrolase (EC 3.5.4.19); phosphoribosyl-ATP diphosphatase (EC 3.6.1.31). Genes: hisI (Salmuc_00721, S9Q8Z6)
  1-(5-phospho-beta-D-ribosyl)-5'-AMP + H2O = 1-(5-phospho-beta-D-ribosyl)-5-[(5-phospho-beta-D-ribosylamino)methylideneamino]imidazole-4-carboxamide [RHEA:20049]
  1-(5-phospho-beta-D-ribosyl)-ATP + H2O = 1-(5-phospho-beta-D-ribosyl)-5'-AMP + diphosphate + H(+) [RHEA:22828]
Step 4 of 9: 1-(5-phosphoribosyl)-5-[(5-phosphoribosylamino)methylideneamino]imidazole-4-carboxamide isomerase (EC 5.3.1.16). Genes: hisA (Salmuc_05352, S9RCW2)
  1-(5-phospho-beta-D-ribosyl)-5-[(5-phospho-beta-D-ribosylamino)methylideneamino]imidazole-4-carboxamide = 5-[(5-phospho-1-deoxy-D-ribulos-1-ylimino)methylamino]-1-(5-phospho-beta-D-ribosyl)imidazole-4-carboxamide [RHEA:15469]
Step 5 of 9: imidazole glycerol-phosphate synthase (EC 4.3.2.10). Genes: hisF (Salmuc_05354, S9Q7F9)
  5-[(5-phospho-1-deoxy-D-ribulos-1-ylimino)methylamino]-1-(5-phospho-beta-D-ribosyl)imidazole-4-carboxamide + L-glutamine = D-erythro-1-(imidazol-4-yl)glycerol 3-phosphate + 5-amino-1-(5-phospho-beta-D-ribosyl)imidazole-4-carboxamide + L-glutamate + H(+) [RHEA:24793]
Step 5 of 9: imidazole glycerol-phosphate synthase (EC 4.3.2.10); glutaminase (EC 3.5.1.2). Genes: hisH (Salmuc_05350, S9Q8L2)
  5-[(5-phospho-1-deoxy-D-ribulos-1-ylimino)methylamino]-1-(5-phospho-beta-D-ribosyl)imidazole-4-carboxamide + L-glutamine = D-erythro-1-(imidazol-4-yl)glycerol 3-phosphate + 5-amino-1-(5-phospho-beta-D-ribosyl)imidazole-4-carboxamide + L-glutamate + H(+) [RHEA:24793]
  L-glutamine + H2O = L-glutamate + NH4(+) [RHEA:15889]
Step 6 of 9: imidazoleglycerol-phosphate dehydratase (EC 4.2.1.19). Genes: hisB (Salmuc_05348, S9Q3Q8)
  D-erythro-1-(imidazol-4-yl)glycerol 3-phosphate = 3-(imidazol-4-yl)-2-oxopropyl phosphate + H2O [RHEA:11040]
Step 7 of 9: histidinol-phosphate transaminase (EC 2.6.1.9). Genes: hisC (Salmuc_05157, S9S961)
  L-histidinol phosphate + 2-oxoglutarate = 3-(imidazol-4-yl)-2-oxopropyl phosphate + L-glutamate [RHEA:23744]
Step 8 of 9: histidinol-phosphatase (EC 3.1.3.15). Genes: Salmuc_04196 (S9RKI2)
  L-histidinol phosphate + H2O = L-histidinol + phosphate [RHEA:14465]
Step 9 of 9: histidinol dehydrogenase (EC 1.1.1.23). Genes: hisD (Salmuc_02371, S9QKN1)
  L-histidinol + 2 NAD(+) + H2O = L-histidine + 2 NADH + 3 H(+) [RHEA:20641]

Pathway: L-histidine biosynthesis (amino-acid biosynthesis) in Salipiger mucosus DSM 16094.
